# Purine metabolism - Levilactobacillus zymae
KEGG pathway lzy00230
Organism: Levilactobacillus zymae (Prokaryotes > Bacteria > Bacilli > Levilactobacillus)
The steps and any description are KEGG's general ones. This genome's genes are matched to them by orthology.
Class: Metabolism > Nucleotide metabolism

## Guanine ribonucleotide biosynthesis, IMP => GDP,GTP (module M00050, partly present)
1) IMP => Xanthosine 5'-phosphate. IMP + NAD+ + H2O <=> Xanthosine 5'-phosphate + NADH + H+ (R01130, EC 1.1.1.205). Catalysed by IMP dehydrogenase: LZ3411_2063.
2) Xanthosine 5'-phosphate => GMP. ATP + Xanthosine 5'-phosphate + Ammonia <=> AMP + Diphosphate + GMP (R01230, EC 6.3.5.2). Catalysed by GMP synthase (glutamine-hydrolysing): LZ3411_1754, LZ3411_1854. Alternatively: ATP + Xanthosine 5'-phosphate + L-Glutamine + H2O <=> AMP + Diphosphate + GMP + L-Glutamate (R01231, EC 6.3.5.2). Catalysed by GMP synthase (glutamine-hydrolysing): LZ3411_1754, LZ3411_1854.
3) GMP <=> GDP. ATP + GMP <=> ADP + GDP (R00332, EC 2.7.4.8). Catalysed by guanylate kinase: LZ3411_1409, LZ3411_1792.
4) GDP <=> GTP. Reaction R00330. No gene is listed for this step.

## Adenine ribonucleotide biosynthesis, IMP => ADP,ATP (module M00049, partly present)
1) IMP => N6-(1,2-Dicarboxyethyl)-AMP. GTP + IMP + L-Aspartate <=> GDP + Orthophosphate + N6-(1,2-Dicarboxyethyl)-AMP (R01135, EC 6.3.4.4). Catalysed by adenylosuccinate synthase: LZ3411_2137.
2) N6-(1,2-Dicarboxyethyl)-AMP => AMP. N6-(1,2-Dicarboxyethyl)-AMP <=> Fumarate + AMP (R01083, EC 4.3.2.2). Catalysed by adenylosuccinate lyase: LZ3411_2136.
3) AMP <=> ADP. ATP + AMP <=> 2 ADP (R00127, EC 2.7.4.3). Catalysed by adenylate kinase: LZ3411_1676.
4) ADP <=> ATP. Reaction R00331. No gene is listed for this step.

## Further reactions
- Aminoimidazole ribotide => 5-Carboxyamino-1-(5-phospho-D-ribosyl)imidazole. ATP + Aminoimidazole ribotide + HCO3- <=> ADP + Orthophosphate + 5-Carboxyamino-1-(5-phospho-D-ribosyl)imidazole (R07404, EC 6.3.4.18). Catalysed by 5-(carboxyamino)imidazole ribonucleotide synthase: LZ3411_0788.
- 1-(5'-Phosphoribosyl)-5-amino-4-(N-succinocarboxamide)-imidazole <=> 1-(5'-Phosphoribosyl)-5-amino-4-imidazolecarboxamide. 1-(5'-Phosphoribosyl)-5-amino-4-(N-succinocarboxamide)-imidazole <=> Fumarate + 1-(5'-Phosphoribosyl)-5-amino-4-imidazolecarboxamide (R04559, EC 4.3.2.2). Catalysed by adenylosuccinate lyase: LZ3411_2136.
- 1-(5'-Phosphoribosyl)-5-amino-4-imidazolecarboxamide => 1-(5'-Phosphoribosyl)-5-formamido-4-imidazolecarboxamide. 10-Formyltetrahydrofolate + 1-(5'-Phosphoribosyl)-5-amino-4-imidazolecarboxamide <=> Tetrahydrofolate + 1-(5'-Phosphoribosyl)-5-formamido-4-imidazolecarboxamide (R04560, EC 2.1.2.3). Catalysed by phosphoribosylaminoimidazolecarboxamide formyltransferase / IMP cyclohydrolase: LZ3411_1370.
- 1-(5'-Phosphoribosyl)-5-formamido-4-imidazolecarboxamide <=> IMP. IMP + H2O <=> 1-(5'-Phosphoribosyl)-5-formamido-4-imidazolecarboxamide (R01127, EC 3.5.4.10). Catalysed by phosphoribosylaminoimidazolecarboxamide formyltransferase / IMP cyclohydrolase: LZ3411_1370.
- Adenosine => Inosine. Adenosine + H2O <=> Inosine + Ammonia (R01560, EC 3.5.4.4). Catalysed by adenosine deaminase: LZ3411_0236.
- Inosine <=> Hypoxanthine. Inosine + Orthophosphate <=> Hypoxanthine + alpha-D-Ribose 1-phosphate (R01863, EC 2.4.2.1). Catalysed by purine-nucleoside phosphorylase: LZ3411_0811.
- (S)-Allantoin <=> Allantoate. (S)-Allantoin + H2O <=> Allantoate (R02425, EC 3.5.2.5). Catalysed by allantoinase: LZ3411_0456.
- Guanosine <=> Guanine. Guanosine + Orthophosphate <=> Guanine + alpha-D-Ribose 1-phosphate (R02147, EC 2.4.2.1). Catalysed by purine-nucleoside phosphorylase: LZ3411_0811.
- D-Ribose 5-phosphate => 5-Phospho-alpha-D-ribose 1-diphosphate. ATP + D-Ribose 5-phosphate <=> AMP + 5-Phospho-alpha-D-ribose 1-diphosphate (R01049, EC 2.7.6.1). Catalysed by ribose-phosphate pyrophosphokinase: LZ3411_0492, LZ3411_0985.
- 1-(5'-Phosphoribosyl)-5-amino-4-imidazolecarboxamide <=> 5-Amino-4-imidazolecarboxyamide. 1-(5'-Phosphoribosyl)-5-amino-4-imidazolecarboxamide + Diphosphate <=> 5-Amino-4-imidazolecarboxyamide + 5-Phospho-alpha-D-ribose 1-diphosphate (R04378, EC 2.4.2.7). Catalysed by adenine phosphoribosyltransferase: LZ3411_1043.
- Adenine => Hypoxanthine. Adenine + H2O <=> Hypoxanthine + Ammonia (R01244, EC 3.5.4.2). Catalysed by adenine deaminase: LZ3411_2044; adenine deaminase: LZ3411_2042.
- Hypoxanthine => IMP. IMP + Diphosphate <=> Hypoxanthine + 5-Phospho-alpha-D-ribose 1-diphosphate (R01132, EC 2.4.2.8). Catalysed by hypoxanthine phosphoribosyltransferase: LZ3411_0561.
- Adenine <=> Deoxyadenosine. Deoxyadenosine + Orthophosphate <=> Adenine + 2-Deoxy-D-ribose 1-phosphate (R02557, EC 2.4.2.1). Catalysed by purine-nucleoside phosphorylase: LZ3411_0811.
- dAMP <=> dADP. ATP + dAMP <=> ADP + dADP (R01547, EC 2.7.4.3). Catalysed by adenylate kinase: LZ3411_1676.
- Deoxyadenosine => Deoxyinosine. Deoxyadenosine + H2O <=> Deoxyinosine + Ammonia (R02556, EC 3.5.4.4). Catalysed by adenosine deaminase: LZ3411_0236.
- Deoxyinosine <=> Hypoxanthine. Deoxyinosine + Orthophosphate <=> Hypoxanthine + 2-Deoxy-D-ribose 1-phosphate (R02748, EC 2.4.2.1). Catalysed by purine-nucleoside phosphorylase: LZ3411_0811.
- AMP <=> Adenine. AMP + Diphosphate <=> Adenine + 5-Phospho-alpha-D-ribose 1-diphosphate (R00190, EC 2.4.2.7). Catalysed by adenine phosphoribosyltransferase: LZ3411_1043.
- Adenosine <=> Adenine. Adenosine + Orthophosphate <=> Adenine + alpha-D-Ribose 1-phosphate (R01561, EC 2.4.2.1). Catalysed by purine-nucleoside phosphorylase: LZ3411_0811.
- Xanthine => Xanthosine 5'-phosphate. Xanthosine 5'-phosphate + Diphosphate <=> Xanthine + 5-Phospho-alpha-D-ribose 1-diphosphate (R02142, EC 2.4.2.22, 2.4.2.8). Catalysed by hypoxanthine phosphoribosyltransferase: LZ3411_0561; xanthine phosphoribosyltransferase: LZ3411_0787.
- Xanthosine <=> Xanthine. Xanthosine + Orthophosphate <=> Xanthine + alpha-D-Ribose 1-phosphate (R02297, EC 2.4.2.1). Catalysed by purine-nucleoside phosphorylase: LZ3411_0811.
- Allantoate => (S)-Ureidoglycine. Allantoate + H2O <=> (S)-Ureidoglycine + Ammonia + CO2 (R02423, EC 3.5.3.9). Catalysed by allantoate deiminase: LZ3411_0457.
- (S)-Ureidoglycine => (S)-Ureidoglycolate. (S)-Ureidoglycine + H2O <=> (S)-Ureidoglycolate + Ammonia (R05554, EC 3.5.3.26). Catalysed by (S)-ureidoglycine aminohydrolase: LZ3411_0458.
- (S)-Ureidoglycolate => Oxalureate. (S)-Ureidoglycolate + NAD+ <=> Oxalureate + NADH + H+ (R02935, EC 1.1.1.350). Catalysed by ureidoglycolate dehydrogenase (NAD+): LZ3411_0459.
- Carbamoyl phosphate => HCO3- + Ammonia. ATP + Ammonia + HCO3- <=> ADP + Carbamoyl phosphate + H2O (R00150, EC 2.7.2.2). Catalysed by carbamate kinase: LZ3411_0463.
- (S)-Ureidoglycolate => Oxalureate. (S)-Ureidoglycolate + NADP+ <=> Oxalureate + NADPH + H+ (R02936, EC 1.1.1.154). Catalysed by ureidoglycolate dehydrogenase (NAD+): LZ3411_0459.
- ADP => dADP. dADP + Thioredoxin disulfide + H2O <=> Thioredoxin + ADP (R02017, EC 1.17.4.1). Catalysed by ribonucleoside-diphosphate reductase alpha chain: LZ3411_0624; ribonucleoside-diphosphate reductase beta chain: LZ3411_0623.
- P1,P4-Bis(5'-adenosyl)tetraphosphate => ATP. P1,P4-Bis(5'-adenosyl)tetraphosphate + H2O <=> ATP + AMP (R00184, EC 3.6.1.17). Catalysed by bis(5'-nucleosidyl)-tetraphosphatase: LZ3411_1793.
- 3',5'-Cyclic AMP => AMP. 3',5'-Cyclic AMP + H2O <=> AMP (R00191, EC 3.1.4.53). Catalysed by 3',5'-cyclic-AMP phosphodiesterase: LZ3411_2080.
- ATP => dATP. ATP + Formate <=> dATP + CO2 + H2O (R11634, EC 1.1.98.6). Catalysed by ribonucleoside-triphosphate reductase (formate): LZ3411_2488.
- GMP => IMP. IMP + Ammonia + NADP+ <=> GMP + NADPH + H+ (R01134, EC 1.7.1.7). Catalysed by GMP reductase: LZ3411_2138.
- Guanine => GMP. GMP + Diphosphate <=> Guanine + 5-Phospho-alpha-D-ribose 1-diphosphate (R01229, EC 2.4.2.22, 2.4.2.8). Catalysed by hypoxanthine phosphoribosyltransferase: LZ3411_0561; xanthine phosphoribosyltransferase: LZ3411_0787.
- GDP => dGDP. dGDP + Thioredoxin disulfide + H2O <=> GDP + Thioredoxin (R02019, EC 1.17.4.1). Catalysed by ribonucleoside-diphosphate reductase alpha chain: LZ3411_0624; ribonucleoside-diphosphate reductase beta chain: LZ3411_0623.
- dGTP => dGMP. dGTP + H2O <=> dGMP + Diphosphate (R01855, EC 3.6.1.-). Catalysed by XTP/dITP diphosphohydrolase: LZ3411_1563.
- dGMP <=> dGDP. ATP + dGMP <=> ADP + dGDP (R02090, EC 2.7.4.8). Catalysed by guanylate kinase: LZ3411_1409, LZ3411_1792.
- N6-Succino-2-amino-2'-deoxyadenylate => dZMP. N6-Succino-2-amino-2'-deoxyadenylate <=> dZMP + Fumarate (R12851, EC 4.3.2.2). Catalysed by adenylosuccinate lyase: LZ3411_2136.
- dZMP => dZDP. dZMP + ATP <=> dZDP + ADP (R12852, EC 2.7.4.8). Catalysed by guanylate kinase: LZ3411_1409, LZ3411_1792.
- Deoxyguanosine <=> Guanine. Deoxyguanosine + Orthophosphate <=> Guanine + 2-Deoxy-D-ribose 1-phosphate (R01969, EC 2.4.2.1). Catalysed by purine-nucleoside phosphorylase: LZ3411_0811.
- GTP => Guanosine 3'-diphosphate 5'-triphosphate. ATP + GTP <=> AMP + Guanosine 3'-diphosphate 5'-triphosphate (R00429, EC 2.7.6.5). Catalysed by GTP diphosphokinase / guanosine-3',5'-bis(diphosphate) 3'-diphosphatase: LZ3411_1110; GTP pyrophosphokinase: LZ3411_0318, LZ3411_0934.
- Guanosine 3'-diphosphate 5'-triphosphate <=> Guanosine 3',5'-bis(diphosphate). Guanosine 3'-diphosphate 5'-triphosphate + H2O <=> Guanosine 3',5'-bis(diphosphate) + Orthophosphate (R03409, EC 3.6.1.11, 3.6.1.40). Catalysed by exopolyphosphatase / guanosine-5'-triphosphate,3'-diphosphate pyrophosphatase: LZ3411_0473, LZ3411_0747, LZ3411_0749.
- Guanosine 3',5'-bis(diphosphate) <=> GDP. Guanosine 3',5'-bis(diphosphate) + H2O <=> GDP + Diphosphate (R00336, EC 3.1.7.2). Catalysed by GTP diphosphokinase / guanosine-3',5'-bis(diphosphate) 3'-diphosphatase: LZ3411_1110.
- GTP => P1,P4-Bis(5'-guanosyl) tetraphosphate. P1,P4-Bis(5'-guanosyl) tetraphosphate + H2O <=> GTP + GMP (R01232, EC 3.6.1.17). Catalysed by bis(5'-nucleosidyl)-tetraphosphatase: LZ3411_1793.
- GTP => dGTP. GTP + Formate <=> dGTP + CO2 + H2O (R11633, EC 1.1.98.6). Catalysed by ribonucleoside-triphosphate reductase (formate): LZ3411_2488.
- ITP => IMP. ITP + H2O <=> IMP + Diphosphate (R00720, EC 3.6.1.66). Catalysed by XTP/dITP diphosphohydrolase: LZ3411_1563.
- ADP-ribose => D-Ribose 5-phosphate. ADP-ribose + H2O <=> AMP + D-Ribose 5-phosphate (R01054, EC 3.6.1.13, 3.6.1.-). Catalysed by ADP-ribose diphosphatase: LZ3411_0974.
- alpha-D-Ribose 1-phosphate <=> D-Ribose 5-phosphate (R01057, EC 5.4.2.2, 5.4.2.7). Catalysed by phosphoglucomutase: LZ3411_1925; phosphopentomutase: LZ3411_0810, LZ3411_2085.
- P1,P4-Bis(5'-xanthosyl) tetraphosphate => XTP. P1,P4-Bis(5'-xanthosyl) tetraphosphate + H2O <=> XTP + Xanthosine 5'-phosphate (R02805, EC 3.6.1.17). Catalysed by bis(5'-nucleosidyl)-tetraphosphatase: LZ3411_1793.
- XTP => Xanthosine 5'-phosphate. XTP + H2O <=> Xanthosine 5'-phosphate + Diphosphate (R02720, EC 3.6.1.66). Catalysed by XTP/dITP diphosphohydrolase: LZ3411_1563.
- dITP => 2'-Deoxyinosine 5'-phosphate. dITP + H2O <=> 2'-Deoxyinosine 5'-phosphate + Diphosphate (R03531, EC 3.6.1.66). Catalysed by XTP/dITP diphosphohydrolase: LZ3411_1563.
- 2',3'-Cyclic AMP => 3'-AMP. 2',3'-Cyclic AMP + H2O <=> 3'-AMP (R03537, EC 3.1.4.16). Catalysed by 2',3'-cyclic-nucleotide 2'-phosphodiesterase / 3'-nucleotidase: LZ3411_2205; 2',3'-cyclic-nucleotide 2'-phosphodiesterase: LZ3411_1583.
- 3'-AMP => Adenosine. 3'-AMP + H2O <=> Adenosine + Orthophosphate (R01562, EC 3.1.3.6). Catalysed by 2',3'-cyclic-nucleotide 2'-phosphodiesterase / 3'-nucleotidase: LZ3411_2205.
- 2',3'-Cyclic GMP => Guanosine 3'-phosphate. 2',3'-Cyclic GMP + H2O <=> Guanosine 3'-phosphate (R05135, EC 3.1.4.16). Catalysed by 2',3'-cyclic-nucleotide 2'-phosphodiesterase / 3'-nucleotidase: LZ3411_2205; 2',3'-cyclic-nucleotide 2'-phosphodiesterase: LZ3411_1583.
- Guanosine 3'-phosphate => Guanosine. Guanosine 3'-phosphate + H2O <=> Guanosine + Orthophosphate (R02148, EC 3.1.3.6). Catalysed by 2',3'-cyclic-nucleotide 2'-phosphodiesterase / 3'-nucleotidase: LZ3411_2205.

## Other genes on the map
- LZ3411_0158: 5'-nucleotidase
- LZ3411_0440: 5'-nucleotidase
- LZ3411_1369: Adenine phosphoribosyltransferase

## Modules complete in this genome
- PRPP biosynthesis, ribose-5P => PRPP (M00005)
